Fatty acid biosynthesis in Actinopolyspora xinjiangensis

Class: Lipid metabolism. Proteins placed by automatic annotation (unreviewed entries).

Member: beta-ketoacyl-[acyl-carrier-protein] synthase III (EC 2.3.1.180). Genes: fabH (SAMN04487905_106237, A0A1H0UF00)
  malonyl-[ACP] + acetyl-CoA + H(+) = 3-oxobutanoyl-[ACP] + CO2 + CoA [RHEA:12080]
Member: beta-ketoacyl-[acyl-carrier-protein] synthase III (EC 2.3.1.180); branched-chain beta-ketoacyl-[acyl-carrier-protein] synthase (EC 2.3.1.300). Genes: fabH (SAMN04487905_10964, A0A1H0VKZ5)
  malonyl-[ACP] + acetyl-CoA + H(+) = 3-oxobutanoyl-[ACP] + CO2 + CoA [RHEA:12080]
  2-methylpropanoyl-CoA + malonyl-[ACP] + H(+) = 4-methyl-3-oxopentanoyl-[ACP] + CO2 + CoA [RHEA:42268]
  3-methylbutanoyl-CoA + malonyl-[ACP] + H(+) = 5-methyl-3-oxohexanoyl-[ACP] + CO2 + CoA [RHEA:42272]
  (2S)-2-methylbutanoyl-CoA + malonyl-[ACP] + H(+) = (4S)-4-methyl-3-oxohexanoyl-[ACP] + CO2 + CoA [RHEA:42276]
Member: beta-ketoacyl-[acyl-carrier-protein] synthase I (EC 2.3.1.41); beta-ketoacyl-[acyl-carrier-protein] synthase II (EC 2.3.1.179). Genes: SAMN04487905_106235 (A0A1H0UED0)
  a fatty acyl-[ACP] + malonyl-[ACP] + H(+) = a 3-oxoacyl-[ACP] + holo-[ACP] + CO2 [RHEA:22836]
  (9Z)-hexadecenoyl-[ACP] + malonyl-[ACP] + H(+) = 3-oxo-(11Z)-octadecenoyl-[ACP] + holo-[ACP] + CO2 [RHEA:55040]
Other members. Genes: acpP (SAMN04487905_106236, A0A1H0UEJ8), SAMN04487905_11832 (A0A1H0WYF0)
